CMP-3-deoxy-D-manno-octulosonate biosynthesis in Pararobbsia silviterrae

Class: Nucleotide-sugar biosynthesis. Proteins placed by automatic annotation (unreviewed entries).

Sub-pathway: CMP-3-deoxy-D-manno-octulosonate from 3-deoxy-D-manno-octulosonate and CTP
Step 1 of 1: 3-deoxy-manno-octulosonate cytidylyltransferase (EC 2.7.7.38). Genes: kdsB (D7S86_21905, A0A494XCY7)
  3-deoxy-alpha-D-manno-oct-2-ulosonate + CTP = CMP-3-deoxy-beta-D-manno-octulosonate + diphosphate [RHEA:23448]
